Pathway: Arginine biosynthesis - Frankia casuarinae
KEGG pathway fra00220
Organism: Frankia casuarinae (Prokaryotes > Bacteria > Actinomycetota > Frankia)
The steps and any description are KEGG's general ones. This genome's genes are matched to them by orthology.
Class: Metabolism > Amino acid metabolism

Ornithine biosynthesis, glutamate => ornithine (module M00028, complete in this genome)
Step 1: L-Glutamate => N-Acetyl-L-glutamate. Acetyl-CoA + L-Glutamate <=> CoA + N-Acetyl-L-glutamate (R00259, EC 2.3.1.1). Catalysed by glutamate N-acetyltransferase / amino-acid N-acetyltransferase: Francci3_3174.
Step 2: N-Acetyl-L-glutamate => N-Acetyl-L-glutamate 5-phosphate. ATP + N-Acetyl-L-glutamate <=> ADP + N-Acetyl-L-glutamate 5-phosphate (R02649, EC 2.7.2.8). Catalysed by acetylglutamate kinase: Francci3_3173.
Step 3: N-Acetyl-L-glutamate 5-phosphate => N-Acetyl-L-glutamate 5-semialdehyde. N-Acetyl-L-glutamate 5-semialdehyde + Orthophosphate + NADP+ <=> N-Acetyl-L-glutamate 5-phosphate + NADPH + H+ (R03443, EC 1.2.1.38). Catalysed by N-acetyl-gamma-glutamyl-phosphate reductase: Francci3_3175.
Step 4: N-Acetyl-L-glutamate 5-semialdehyde => N-Acetylornithine. N-Acetylornithine + 2-Oxoglutarate <=> N-Acetyl-L-glutamate 5-semialdehyde + L-Glutamate (R02283, EC 2.6.1.11). Catalysed by acetylornithine/N-succinyldiaminopimelate aminotransferase: Francci3_3172.
Step 5: N-Acetylornithine <=> L-Ornithine. N-Acetylornithine + L-Glutamate <=> L-Ornithine + N-Acetyl-L-glutamate (R02282, EC 2.3.1.35). Catalysed by glutamate N-acetyltransferase / amino-acid N-acetyltransferase: Francci3_3174.

Arginine biosynthesis, ornithine => arginine (module M00844, complete in this genome)
Step 1: Carbamoyl phosphate + L-Ornithine => L-Citrulline. Carbamoyl phosphate + L-Ornithine <=> Orthophosphate + L-Citrulline (R01398, EC 2.1.3.3). Catalysed by ornithine carbamoyltransferase: Francci3_3171.
Step 2: L-Citrulline + L-Aspartate => N-(L-Arginino)succinate. ATP + L-Citrulline + L-Aspartate <=> AMP + Diphosphate + N-(L-Arginino)succinate (R01954, EC 6.3.4.5). Catalysed by argininosuccinate synthase: Francci3_3169.
Step 3: N-(L-Arginino)succinate => L-Arginine + Fumarate. N-(L-Arginino)succinate <=> Fumarate + L-Arginine (R01086, EC 4.3.2.1). Catalysed by argininosuccinate lyase: Francci3_3168.

Ornithine-ammonia cycle (module M00978, partly present)
Step 1: Ammonia => L-Glutamine. ATP + L-Glutamate + Ammonia <=> ADP + Orthophosphate + L-Glutamine (R00253, EC 6.3.1.2). Catalysed by glutamine synthetase: Francci3_0315, Francci3_3142, Francci3_3143, Francci3_3145, Francci3_4059.
Step 2: L-Glutamine => Carbamoyl phosphate. 2 ATP + L-Glutamine + HCO3- + H2O <=> 2 ADP + Orthophosphate + L-Glutamate + Carbamoyl phosphate (R00575, EC 6.3.5.5). Catalysed by carbamoyl-phosphate synthase large subunit: Francci3_3198; carbamoyl-phosphate synthase small subunit: Francci3_3199.
Step 3: Carbamoyl phosphate => L-Citrulline. Reaction R01398 (Francci3_3171), as in step 1 of module M00844.
Step 4: L-Citrulline => N-(L-Arginino)succinate. Reaction R01954 (Francci3_3169), as in step 2 of module M00844.
Step 5: N-(L-Arginino)succinate => L-Arginine. Reaction R01086 (Francci3_3168), as in step 3 of module M00844.
Step 6: L-Arginine => CO2 + Ammonia. Reaction R13308. No gene is listed for this step.

Further reactions
L-Glutamate <=> Ammonia. L-Glutamate + NAD+ + H2O <=> 2-Oxoglutarate + Ammonia + NADH + H+ (R00243, EC 1.4.1.3). Catalysed by glutamate dehydrogenase (NAD(P)+): Francci3_4390.
L-Glutamate <=> Ammonia. L-Glutamate + NADP+ + H2O <=> 2-Oxoglutarate + Ammonia + NADPH + H+ (R00248, EC 1.4.1.3). Catalysed by glutamate dehydrogenase (NAD(P)+): Francci3_4390.
L-Glutamine => Ammonia. L-Glutamine + H2O <=> L-Glutamate + Ammonia (R00256, EC 3.5.1.2, 6.3.5.5). Catalysed by carbamoyl-phosphate synthase large subunit: Francci3_3198; carbamoyl-phosphate synthase small subunit: Francci3_3199; phosphoribosylformylglycinamidine synthase subunit PurQ / glutaminase: Francci3_4416.
Urea => Ammonia + HCO3-. Urea + 2 H2O <=> HCO3- + 2 Ammonia (R13420, EC 3.5.1.5). Catalysed by urease subunit alpha: Francci3_0832; urease subunit beta: Francci3_0833; urease subunit gamma: Francci3_0834.
2-Oxoglutarate => L-Glutamate. L-Alanine + 2-Oxoglutarate <=> Pyruvate + L-Glutamate (R00258, EC 2.6.1.2). Catalysed by alanine-synthesizing transaminase: Francci3_0064.
2-Oxoglutarate => L-Glutamate. L-Aspartate + 2-Oxoglutarate <=> Oxaloacetate + L-Glutamate (R00355, EC 2.6.1.1). Catalysed by aspartate aminotransferase: Francci3_0566.

Modules complete in this genome
Ornithine biosynthesis, glutamate => ornithine (M00028)
Arginine biosynthesis, ornithine => arginine (M00844)
